AGORA2 Catonella morbi ATCC 51271: Purine synthesis
Organism: Catonella morbi ATCC 51271
11 reactions and 9 genes.

reaction | equation | compartment | EC | gene rule | PMID
ADSL1r: adenylsuccinate lyase | N6-(1,2-Dicarboxyethyl)-AMP <-> AMP + Fumarate | cytosol | 4.3.2.2 | GCWU000282_RS07670 | -
ADSL2r: adenylosuccinate lyase | (S)-2-[5-Amino-1-(5-phospho-D-ribosyl)imidazole-4-carboxamido]succinate <-> 5-Amino-1-(5-Phospho-D-ribosyl)imidazole-4-carboxamide + Fumarate | cytosol | 4.3.2.2 | GCWU000282_RS07670 | -
AICART: Phosphoribosylaminoimidazolecarboxamide Formyltransferase | 10-Formyltetrahydrofolate + 5-Amino-1-(5-Phospho-D-ribosyl)imidazole-4-carboxamide <-> 5-Formamido-1-(5-phospho-D-ribosyl)imidazole-4-carboxamide + 5,6,7,8-Tetrahydrofolate | cytosol | 2.1.2.3 | GCWU000282_RS08515 and GCWU000282_RS08515 | -
IMPC: IMP Cyclohydrolase | H2O + IMP <-> 5-Formamido-1-(5-phospho-D-ribosyl)imidazole-4-carboxamide | cytosol | 2.1.2.3, 3.5.4.10 | GCWU000282_RS08515 and GCWU000282_RS08515 | -
GLUPRT: Glutamine Phosphoribosyldiphosphate Amidotransferase | L-glutamine + H2O + 5-Phospho-alpha-D-ribose 1-diphosphate -> L-glutamate + Diphosphate + 5-Phospho-beta-D-ribosylamine | cytosol | 2.4.2.14 | GCWU000282_RS02610 | -
PRAGS: phosphoribosylglycinamide synthetase | ATP + Glycine + 5-Phospho-beta-D-ribosylamine -> ADP + N1-(5-Phospho-D-ribosyl)glycinamide + H+ + phosphate | cytosol | 6.3.4.13 | GCWU000282_RS09065 | -
GARFTi: phosphoribosylglycinamide formyltransferase, irreversible | 10-Formyltetrahydrofolate + N1-(5-Phospho-D-ribosyl)glycinamide -> N2-Formyl-N1-(5-phospho-D-ribosyl)glycinamide + H+ + 5,6,7,8-Tetrahydrofolate | cytosol | 2.1.2.2 | GCWU000282_RS09060 | -
PRFGS: Phosphoribosylformylglycinamidine Synthase | ATP + N2-Formyl-N1-(5-phospho-D-ribosyl)glycinamide + L-glutamine + H2O -> ADP + 2-(Formamido)-N1-(5-phospho-D-ribosyl)acetamidine + L-glutamate + H+ + phosphate | cytosol | 6.3.5.3 | unknown gene and GCWU000282_RS15180 and GCWU000282_RS15180 | -
PRAIS: phosphoribosylaminoimidazole synthase | ATP + 2-(Formamido)-N1-(5-phospho-D-ribosyl)acetamidine -> ADP + 5-amino-1-(5-phospho-D-ribosyl)imidazole + 2 H+ + phosphate | cytosol | 6.3.3.1 | GCWU000282_RS09055 | -
AIRC4: Phosphoribosylaminoimidazole carboxylase | 5-amino-1-(5-phospho-D-ribosyl)imidazole + ATP + Bicarbonate -> 5-amino-1-(5-phospho-D-ribosyl)imidazole-4-carboxylate + ADP + H+ + phosphate | cytosol | 4.1.1.21 | GCWU000282_RS09050 and unknown gene | -
PRASCSi: phosphoribosylaminoimidazolesuccinocarboxamide synthase | 5-amino-1-(5-phospho-D-ribosyl)imidazole-4-carboxylate + L-aspartate + ATP -> (S)-2-[5-Amino-1-(5-phospho-D-ribosyl)imidazole-4-carboxamido]succinate + ADP + H+ + phosphate | cytosol | 6.3.2.6 | GCWU000282_RS00160 | -

Genes: GCWU000282_RS07670, GCWU000282_RS08515, GCWU000282_RS09050, GCWU000282_RS09060, GCWU000282_RS02610, GCWU000282_RS09065, GCWU000282_RS09055, GCWU000282_RS00160, GCWU000282_RS15180